A KEGG organism pathway
Organism: Chloracidobacterium sp. MS 40/45 (Prokaryotes > Bacteria > Acidobacteriota > Chloracidobacterium)
Derived from the reference map by orthology, which does not show that the pathway is active here.

Interactions and regulation (reference wiring, genes placed by orthology):
* Key: -> activation, -| inhibition, => induced expression, =| repressed expression, --- binding, -+- dissociation, ..> indirect effect, -/- lost interaction, ... state change.
* Orthophosphate is linked to J8C02_00320 [phoR] (relation type not given)
* J8C02_00320 [phoR] -> J8C02_09140 [phoB]; J8C02_00315 [phoB1] (phosphorylation)
* J8C02_00315 [phoB1] => J8C02_03745 [phoD]
* J8C02_14645 [cpxA] -> J8C02_14650 [cpxR] (phosphorylation)
* J8C02_14650 [cpxR] => J8C02_06950 [degP] group (J8C02_06950 [degP], J8C02_01750 [degP], J8C02_06110 [degP], J8C02_09470 [degP], J8C02_09585 [degP], J8C02_13975 [degP])
* Nitrogen is linked to J8C02_08515 [ntrY] (relation type not given)
* J8C02_08515 [ntrY] -> J8C02_05600 [ntrX] (phosphorylation)
* J8C02_06970 [atoC] => J8C02_09125 [ACAT]/J8C02_11410 [ACAT]
* J8C02_06515 [pilS] -> the complex of J8C02_00180 [pilR]/J8C02_13730 [pilR] + rpoN (phosphorylation)
* the complex of J8C02_00180 [pilR]/J8C02_13730 [pilR] + rpoN => J8C02_05780 [pilA]
* J8C02_02710 [vanRB] => J8C02_12700 [vanX]

Genes:
* J8C02_00320: PAS domain-containing protein [K07636; EC 2.7.13.3]
* J8C02_09140: response regulator transcription factor [K07657]
* J8C02_00315: response regulator transcription factor [K07658]
* J8C02_03745: alkaline phosphatase D family protein [K01113; EC 3.1.3.1]
* J8C02_02935: PstS family phosphate ABC transporter substrate-binding protein [K02040]
* J8C02_14645: HAMP domain-containing protein [K07640; EC 2.7.13.3]
* J8C02_14650: response regulator transcription factor [K07662]
* J8C02_06950: PDZ domain-containing protein [K04771; EC 3.4.21.107]
* J8C02_01750: trypsin-like peptidase domain-containing protein [K04771; EC 3.4.21.107]
* J8C02_06110: DegQ family serine endoprotease [K04771; EC 3.4.21.107]
* J8C02_09470: PDZ domain-containing protein [K04771; EC 3.4.21.107]
* J8C02_09585: trypsin-like peptidase domain-containing protein [K04771; EC 3.4.21.107]
* J8C02_13975: trypsin-like peptidase domain-containing protein [K04771; EC 3.4.21.107]
* J8C02_12315: sigma-70 family RNA polymerase sigma factor [K02405]
* J8C02_11830: COX15/CtaA family protein [K02259; EC 1.17.99.9]
* J8C02_12330: response regulator [K07669]
* dnaA (J8C02_00005): chromosomal replication initiator protein DnaA [K02313]
* J8C02_02710: response regulator [K18344]
* J8C02_12700: M15 family metallopeptidase [K08641; EC 3.4.13.22]
* J8C02_09260: ATP-binding cassette domain-containing protein [K09697; EC 7.2.2.4]
* J8C02_09265: ABC transporter permease [K09696]
* J8C02_00805: P-II family nitrogen regulator [K04751]
* glnA (J8C02_09815): type I glutamate--ammonia ligase [K01915; EC 6.3.1.2]
* J8C02_08515: HAMP domain-containing protein [K13598; EC 2.7.13.3]
* J8C02_05600: sigma-54-dependent Fis family transcriptional regulator [K13599]
* J8C02_05595: sigma-54-dependent Fis family transcriptional regulator [K07713]
* J8C02_06970: sigma-54-dependent Fis family transcriptional regulator [K07714]
* J8C02_09125: acetyl-CoA C-acetyltransferase [K00626; EC 2.3.1.9]
* J8C02_11410: acetyl-CoA C-acetyltransferase [K00626; EC 2.3.1.9]
* J8C02_06515: PAS domain S-box protein [K02668; EC 2.7.13.3]
* J8C02_00180: sigma-54-dependent Fis family transcriptional regulator [K02667]
* J8C02_13730: sigma-54-dependent Fis family transcriptional regulator [K02667]
* rpoN (J8C02_06715): RNA polymerase factor sigma-54 [K03092]
* J8C02_05780: prepilin-type N-terminal cleavage/methylation domain-containing protein [K02650]
* J8C02_02460: methyltransferase domain-containing protein [K00575; EC 2.1.1.80]
* J8C02_03650: response regulator [K13589]
* J8C02_04235: Crp/Fnr family transcriptional regulator [K10914]
* glsA (J8C02_09820): glutaminase A [K01425; EC 3.5.1.2]
* J8C02_03720: cytochrome b N-terminal domain-containing protein [K00412]
* J8C02_06650: cytochrome c [K00406]
* J8C02_10720: c-type cytochrome [K00406]
* J8C02_10725: c-type cytochrome [K00406]
* J8C02_04195: TolC family protein [K12340]
* J8C02_06345: TolC family protein [K12340]
* J8C02_12260: polysaccharide biosynthesis/export family protein [K01991]
* J8C02_14605: low molecular weight phosphotyrosine protein phosphatase [K25307; EC 3.1.3.48]
* wecB (J8C02_10425): UDP-N-acetylglucosamine 2-epimerase (non-hydrolyzing) [K01791; EC 5.1.3.14]
* J8C02_12570: Hpt domain-containing protein [K20976]

Name of this pathway: Two-component system - Chloracidobacterium sp. MS 40/45
KEGG pathway chlo02020
Class: Environmental Information Processing > Signal transduction

Two-component signal transduction systems enable bacteria to sense, respond, and adapt to changes in their environment or in their intracellular state. Each two-component system consists of a sensor protein-histidine kinase (HK) and a response regulator (RR). In the prototypical two-component pathway, the sensor HK phosphorylates its own conserved His residue in response to a signal(s) in the environment. Subsequently, the phosphoryl group of HK is transferred onto a specific Asp residue on the RR. The activated RR can then effect changes in cellular physiology, often by regulating gene expression. Two-component pathways thus often enable cells to sense and respond to stimuli by inducing changes in transcription.
